Phosphotransferase system (PTS) - Thermaerobacter sp. FW80
KEGG pathway thef02060
Organism: Thermaerobacter sp. FW80 (Prokaryotes > Bacteria > Clostridia > Thermaerobacter)
Genes are placed on KEGG's reference pathway by orthology. The organism may not use every step.
Class: Environmental Information Processing > Membrane transport

The phosphoenolpyruvate (PEP)-dependent phosphotransferase system (PTS) is a major mechanism used by bacteria for uptake of carbohydrates, particularly hexoses, hexitols, and disaccharides, where the source of energy is from PEP. The PTS consists of two general components, enzyme I (EI) and histidine phosphocarrier protein (HPr), and of membrane-bound sugar specific permeases (enzymes II). Each enzyme II (EII) complex consists of one or two hydrophobic integral membrane domains (domains C and D) and two hydrophilic domains (domains A and B). EII complexes may exist as distinct proteins or as a single multidomain protein. The PTS catalyzes the uptake of carbohydrates and their conversion into their respective phosphoesters during transport. There are four successive phosphoryl transfers in the PTS. Initial autophosphorylation of EI, using PEP as a substrate, is followed by transfer of the phosphoryl group from EI to HPr. EIIA catalyzes the self-phosphoryl transfer from HPr after which the phosphoryl group is transferred to histidine or cysteine residues of EIIB. The sugar is transported through the membrane-bound EIIC and is phosphorylated by the appropriate sugar-specific EIIB.

Interactions and regulation (reference wiring, genes placed by orthology)
ptsP activates E1B22_01660 [ptsH] by phosphorylation.
E1B22_01660 [ptsH] activates E1B22_11995 [crr], E1B22_11985 [nagE], E1B22_06580 [scrA], the complex of E1B22_05605 [celB] + E1B22_05600 [celA] + E1B22_05610 [celC], the complex of E1B22_00535 [srlE] + E1B22_00540 [srlB] + E1B22_00530 [srlA] and the complex of E1B22_00555 [gatB] + E1B22_00550 [gatC] + E1B22_00495 [gatA] by phosphorylation.
E1B22_11995 [crr] is linked to D-Glucose 6-phosphate (relation type not given).
E1B22_11985 [nagE] is linked to N-Acetyl-D-glucosamine 6-phosphate (relation type not given).
E1B22_11995 [crr] is linked to Maltose 6'-phosphate/D-Glucose 6-phosphate (relation type not given).
E1B22_06580 [scrA] is linked to Sucrose 6-phosphate (relation type not given).
E1B22_11995 [crr] is linked to Arbutin 6-phosphate/Salicin 6-phosphate/6-Phospho-beta-D-glucosyl-(1,4)-D-glucose (relation type not given).
E1B22_11995 [crr] is linked to N-Acetylmuramic acid 6-phosphate (relation type not given).
E1B22_11995 [crr] is linked to alpha,alpha'-Trehalose 6-phosphate (relation type not given).
The complex of E1B22_00555 [gatB] + E1B22_00550 [gatC] + E1B22_00495 [gatA] is linked to Galactitol 1-phosphate (relation type not given).
The complex of E1B22_00535 [srlE] + E1B22_00540 [srlB] + E1B22_00530 [srlA] is linked to Sorbitol 6-phosphate (relation type not given).
The complex of E1B22_05605 [celB] + E1B22_05600 [celA] + E1B22_05610 [celC] is linked to N,N'-Diacetylchitobiose 6'-phosphate/6-Phospho-beta-D-glucosyl-(1,4)-D-glucose (relation type not given).
D-Glucose is linked to E1B22_11995 [crr] (relation type not given).
N-Acetyl-D-glucosamine is linked to E1B22_11985 [nagE] (relation type not given).
Maltose/D-Glucose is linked to E1B22_11995 [crr] (relation type not given).
Sucrose is linked to E1B22_06580 [scrA] (relation type not given).
Arbutin/Salicin/Cellobiose is linked to E1B22_11995 [crr] (relation type not given).
alpha,alpha-Trehalose is linked to E1B22_11995 [crr] (relation type not given).
N-Acetylmuramate is linked to E1B22_11995 [crr] (relation type not given).
D-Sorbitol is linked to the complex of E1B22_00535 [srlE] + E1B22_00540 [srlB] + E1B22_00530 [srlA] (relation type not given).
Galactitol is linked to the complex of E1B22_00555 [gatB] + E1B22_00550 [gatC] + E1B22_00495 [gatA] (relation type not given).
Cellobiose/Chitobiose is linked to the complex of E1B22_05605 [celB] + E1B22_05600 [celA] + E1B22_05610 [celC] (relation type not given).

Genes
ptsP (E1B22_01665): phosphoenolpyruvate--protein phosphotransferase [K08483; EC 2.7.3.9]
E1B22_01660: HPr family phosphocarrier protein [K02784]
E1B22_11995: PTS glucose transporter subunit IIA [K02777; EC 2.7.1.-]
E1B22_11985: PTS N-acetylglucosamine transporter subunit IIBC [K02804; EC 2.7.1.193]
E1B22_06580: PTS sugar transporter subunit IIC [K02810; EC 2.7.1.211]
E1B22_05610: PTS lactose/cellobiose transporter subunit IIA [K02759; EC 2.7.1.196, 2.7.1.205]
E1B22_05600: PTS sugar transporter subunit IIB [K02760; EC 2.7.1.196, 2.7.1.205]
E1B22_05605: PTS sugar transporter subunit IIC [K02761]
E1B22_00540: PTS sorbitol transporter subunit IIA [K02781; EC 2.7.1.198]
E1B22_00535: PTS sorbitol transporter subunit IIB [K02782; EC 2.7.1.198]
E1B22_00530: PTS sorbitol transporter subunit IIC [K02783]
E1B22_00495: PTS sugar transporter subunit IIA [K02773; EC 2.7.1.200]
E1B22_00555: PTS galactitol transporter subunit IIB [K02774; EC 2.7.1.200]
E1B22_00550: PTS galactitol transporter subunit IIC [K02775]
